Pathway: Vancomycin resistance - Cognatishimia activa
KEGG pathway cact01502
Organism: Cognatishimia activa (Prokaryotes > Bacteria > Alphaproteobacteria > Cognatishimia)
The steps and any description are KEGG's general ones. This genome's genes are matched to them by orthology.
Only part of this genome's gene assignments is listed here.
Class: Human Diseases > Drug resistance: antimicrobial

Vancomycin (VCM) is a glycopeptide antibiotic agent that inhibits the synthesis of peptidolgycan in the production of bacterial cell walls. It is active in most Gram-positive bacteria and acts by binding to the D-Ala-D-Ala C-terminus of pentapeptide, thus blocking the addition of subunits to the peptidoglycan backbone. The resistance to VCM was first described among enterococci in the late 1980s in Europe. Subsequently, vancomycin-resistant enteococci (VRE) have been observed in many countries. The genes encoding resistance are carried on plasmids that can tranfer themselves from cell to cell and on tranponsons that can jump from plamids to the chromosome. Up to now, at least six resistance operon types are characterized, namely VanA, VanB, VanC, VanD, VanE and VanG. The VanA and VanB operons are detected on plasmids or in the chromosome, whereas the rest are found in the chromosome. In addition, Streptomyces, which is non-pathogenic, non-glycopeptide-producing actinomycete, also shows high-level resistance to VCM. In Streptomyces, novel genes (vanK and vanJ) are characterized with no counterparts found in the resistance clusters of pathogenic bacteria. The expression of vancomycin resistance pathway is induced by the VanS-VanR two component system, and D-Ala-D-Lac or D-Ala-D-Ser dipsipeptides are formed in place of D-Ala-D-Ala dipeptide. Thus, VCM cannot bind to pentadepsipeptide[D-Lac] or pentadepsipeptide[D-Ser]. The D-Ala-D-Lac variation shows high levels of resistance to VCM, especially in VanA type, wheras the D-Ala-D-Ser variation shows low levels of resistance. The modified pepidoglycan can interact with cross-linking enzymes (PBPs), thus cell wall is successfully formed.

## Genes
  alr (HZ995_13555): alanine racemase [K01775; EC 5.1.1.1]
  murF (HZ995_15900): UDP-N-acetylmuramoyl-tripeptide--D-alanyl-D-alanine ligase [K01929; EC 6.3.2.10]

## Related pathways
  Peptidoglycan biosynthesis
